Efferocytosis - Komagataella phaffii
KEGG pathway ppa04148
Organism: Komagataella phaffii (Eukaryotes > Fungi > Ascomycetes > Pichiomycetes)
Projected from a reference pathway through KEGG orthologs, so not all of it need apply to this organism.
Class: Cellular Processes > Transport and catabolism

[Interactions and regulation (reference wiring, genes placed by orthology)]
- PAS_chr4_0662 [DRS2] binds PAS_chr3_1062 [TMEM30]/PAS_chr4_0430 [TMEM30].
- PAS_chr4_0662 [DRS2] changes state to Phosphatidylserine.
- PAS_chr1-4_0162 [RAB5B] binds PAS_chr3_1175 [VPS3] group (PAS_chr3_1175 [VPS3], PAS_chr1-4_0606 [VPS8], PAS_chr1-3_0306 [VPS11], PAS_chr3_0210 [VPS16], PAS_chr2-1_0574 [VPS18], PAS_chr2-2_0264 [VPS33A]).
- PAS_chr2-1_0562 [DUSP2S] inhibits PAS_chr2-1_0872 [ERK]/PAS_chr4_0530 [ERK].
- PAS_chr1-1_0231 [PQLC2]/PAS_chr4_0092 [PQLC2]/PAS_chr4_0372 [PQLC2] changes state to L-Arginine.
- PAS_chr1-3_0306 [VPS11] group (PAS_chr1-3_0306 [VPS11], PAS_chr3_0210 [VPS16], PAS_chr2-1_0574 [VPS18], PAS_chr2-2_0264 [VPS33A], PAS_chr1-1_0460 [VPS39], PAS_chr4_0062 [VPS41]) binds PAS_chr2-1_0669 [RAB7A]/PAS_chr4_0899 [RAB7A].

[Genes]
- PAS_chr3_0399: Minor sphingoid long-chain base kinase [K04718; EC 2.7.1.91]
- PAS_chr2-1_0872: hypothetical protein [K04371; EC 2.7.11.24]
- PAS_chr4_0530: Cytosolic aspartate aminotransferase, involved in nitrogen metabolism [K04371; EC 2.7.11.24]
- PAS_chr1-3_0232: Mitogen-activated protein kinase involved in osmoregulation via three independent osmosensors [K04441; EC 2.7.11.24]
- PAS_chr2-1_0562: Protein phosphatase with specificity for serine, threonine, and tyrosine residues [K04459; EC 3.1.3.16, 3.1.3.48]
- PAS_chr4_0662: Aminophospholipid translocase (flippase) that maintains membrane lipid asymmetry in post-Golgi secre [K14802; EC 7.6.2.1]
- PAS_chr3_1062: Membrane protein of the plasma membrane and ER [K26935]
- PAS_chr4_0430: Endosomal protein that regulates cell polarity, controls polarized growth [K26935]
- PAS_chr1-3_0113: Small rho-like GTPase, essential for establishment and maintenance of cell polarity [K04392]
- PAS_chr1-4_0162: GTPase, similar to Ypt51p and Ypt53p and to mammalian rab5 [K07888]
- PAS_chr3_1175: hypothetical protein [K20177]
- PAS_chr1-4_0606: Membrane-associated protein [K20178]
- PAS_chr1-3_0306: hypothetical protein [K20179]
- PAS_chr3_0210: Subunit of the vacuole fusion and protein sorting HOPS complex and the CORVET tethering complex [K20180]
- PAS_chr2-1_0574: Component of CORVET tethering complex [K20181]
- PAS_chr2-2_0264: ATP-binding protein that is A subunit of the HOPS complex and the CORVET tethering complex [K20182]
- PAS_chr1-1_0460: hypothetical protein [K20183]
- PAS_chr4_0062: Vacuolar membrane protein [K20184]
- PAS_chr2-1_0669: GTPase [K07897; EC 3.6.5.2]
- PAS_chr4_0899: GTP-binding protein [K07897; EC 3.6.5.2]
- PAS_chr1-1_0231: hypothetical protein [K23678]
- PAS_chr4_0092: Putative protein of unknown function [K23678]
- PAS_chr4_0372: Putative protein of unknown function [K23678]
- PAS_chr2-2_0288: Arginase, responsible for arginine degradation [K01476; EC 3.5.3.1]
- PAS_chr4_0684: Arginase, responsible for arginine degradation [K01476; EC 3.5.3.1]
- PAS_chr3_0417: Ornithine decarboxylase [K01581; EC 4.1.1.17]
- PAS_chr2-1_0850: hypothetical protein [K00411; EC 7.1.1.8]
- PAS_chr1-1_0070: Steryl ester hydrolase, one of three gene products (Yeh1p, Yeh2p, Tgl1p) [K01052; EC 3.1.1.13]
- PAS_chr3_0252: Steryl ester hydrolase [K01052; EC 3.1.1.13]
